L-lysine biosynthesis via AAA pathway in Dacryopinax primogenitus

Class: Amino-acid biosynthesis. Proteins placed by automatic annotation (unreviewed entries).

Sub-pathway: L-alpha-aminoadipate from 2-oxoglutarate
Step 3 of 5: homoaconitate hydratase (EC 4.2.1.36). Genes: DACRYDRAFT_48053 (M5G3E0)
  (2R,3S)-homoisocitrate = cis-homoaconitate + H2O [RHEA:15485]

Sub-pathway: L-lysine from L-alpha-aminoadipate (fungal route)
Step 1 of 3: L-aminoadipate-semialdehyde dehydrogenase (EC 1.2.1.31); L-2-aminoadipate reductase (EC 1.2.1.95). Genes: DACRYDRAFT_96134 (M5G0I0)
  (S)-2-amino-6-oxohexanoate + NADP(+) + H2O = L-2-aminoadipate + NADPH + 2 H(+) [RHEA:12304]
  (S)-2-amino-6-oxohexanoate + AMP + diphosphate + NADP(+) = L-2-aminoadipate + NADPH + ATP + H(+) [RHEA:46936]
  (S)-2-amino-6-oxohexanoate + NAD(+) + H2O = L-2-aminoadipate + NADH + 2 H(+) [RHEA:12308]
Step 3 of 3: saccharopine dehydrogenase (NAD(+), L-lysine-forming) (EC 1.5.1.7). Genes: DACRYDRAFT_23436 (M5G7X7)
  L-saccharopine + NAD(+) + H2O = L-lysine + 2-oxoglutarate + NADH + H(+) [RHEA:12440]
